A KEGG organism pathway
Organism: Mycetocola spongiae (Prokaryotes > Bacteria > Actinomycetota > Mycetocola)
Projected from a reference pathway through KEGG orthologs, so not all of it need apply to this organism.

[Reactions]
Benzyl alcohol => Benzaldehyde. Benzyl alcohol + NAD+ <=> Benzaldehyde + NADH + H+ (R01763, EC 1.1.1.90). Catalysed by aryl-alcohol dehydrogenase: KXZ72_01175.
3-Cresol => 2,3-Dihydroxytoluene. 3-Cresol + Oxygen + NADPH + H+ <=> 2,3-Dihydroxytoluene + NADP+ + H2O (R03566, EC 1.14.13.7). Catalysed by phenol 2-monooxygenase (NADPH): KXZ72_04285.

The pathway described above: Toluene degradation - Mycetocola spongiae
KEGG pathway mspo00623
Class: Metabolism > Xenobiotics biodegradation and metabolism
